Bacterial secretion system - Halorussus gelatinilyticus
KEGG pathway haxz03070
Organism: Halorussus gelatinilyticus (Prokaryotes > Archaea > Methanobacteriota > Halorussus)
Genes are placed on KEGG's reference pathway by orthology. The organism may not use every step.
Class: Environmental Information Processing > Membrane transport

Genes
* M0R88_04215: preprotein translocase subunit SecD [K03072]
* M0R88_04220: protein translocase subunit SecF [K03074]
* secY (M0R88_02880): preprotein translocase subunit SecY [K03076]
* ftsY (M0R88_05810): signal recognition particle-docking protein FtsY [K03110]
* M0R88_05825: signal recognition particle protein Srp54 [K03106; EC 3.6.5.4]
* M0R88_12060: twin-arginine translocase TatA/TatE family subunit [K03116]
* M0R88_14855: twin-arginine translocase TatA/TatE family subunit [K03116]
* M0R88_05400: twin-arginine translocase subunit TatC [K03118]
